Nucleotides and nucleic acids in Halofilum ochraceum XJ16
Subsystem of EMBL GEMs Halofilum ochraceum XJ16, a genome-scale metabolic model of Halofilum ochraceum XJ16. It holds 3 reactions and 1 gene.
The model file names no subsystems; reactions are grouped by the subsystem or pathway that their identifiers have in BiGG, VMH, KEGG or MetaCyc, so a group may be only a fragment of its pathway.

- ATP + Deoxycytidine -> ADP + DCMP + H+ in the cytosol. Deoxycytidine kinase (EC 2.7.1.145, 2.7.1.213, 2.7.1.74), no gene assigned.
- ATP + Deoxyinosine -> ADP + DIMP in the cytosol. Deoxyinosine kinase, encoded by WP_067563486.1.
- 2 H2O + O2 + Urate -> Allantoin + CO2 + Hydrogen peroxide in the cytosol. Uricase (EC 1.7.3.3), no gene assigned.